UMP biosynthesis via salvage pathway in Lihuaxuella thermophila

Class: Pyrimidine metabolism. Proteins placed by automatic annotation (unreviewed entries).

Sub-pathway: UMP from uracil
Step 1 of 1: uracil phosphoribosyltransferase (EC 2.4.2.9). Genes: upp (SAMN05444955_10293, A0A1H8BAQ4)
  UMP + diphosphate = 5-phospho-alpha-D-ribose 1-diphosphate + uracil [RHEA:13017]

Sub-pathway: UMP from uridine
Step 1 of 1: uridine/cytidine kinase (EC 2.7.1.48). Genes: udk (SAMN05444955_10382, A0A1H8C5G2)
  cytidine + ATP = CMP + ADP + H(+) [RHEA:24674]
  uridine + ATP = UMP + ADP + H(+) [RHEA:16825]
